A KEGG organism pathway
Organism: Clostridium taeniosporum (Prokaryotes > Bacteria > Clostridia > Clostridium)
The steps and any description are KEGG's general ones. This genome's genes are matched to them by orthology.

[Interactions and regulation (reference wiring, genes placed by orthology)]
  nifS group (nifS, BGI42_11050 [iscS], BGI42_08505 [iscS], BGI42_04145 [iscS]) activates BGI42_06890 [moeZR].
  nifS group activates BGI42_11045 [thiI].

[Genes]
  nifS (BGI42_05325): cysteine desulfurase NifS [K04487; EC 2.8.1.7]
  BGI42_11050: cysteine desulfurase [K04487; EC 2.8.1.7]
  BGI42_08505: cysteine desulfurase [K04487; EC 2.8.1.7]
  BGI42_04145: cysteine desulfurase [K04487; EC 2.8.1.7]
  BGI42_05335: tRNA 2-thiouridine(34) synthase MnmA [K00566; EC 2.8.1.13]
  moaA (BGI42_13925): GTP 3',8-cyclase MoaA [K03639; EC 4.1.99.22]
  BGI42_06890: molybdopterin biosynthesis protein MoeB [K21147; EC 2.7.7.80, 2.7.7.-, 2.8.1.11, 2.8.1.-]
  moaC (BGI42_13920): cyclic pyranopterin monophosphate synthase MoaC [K03637; EC 4.6.1.17]
  BGI42_13975: molybdenum cofactor biosynthesis protein [K03831; EC 2.7.7.75]
  BGI42_11045: tRNA 4-thiouridine(8) synthase ThiI [K03151; EC 2.8.1.4]

This pathway is Sulfur relay system - Clostridium taeniosporum.
KEGG pathway ctae04122
Class: Genetic Information Processing > Folding, sorting and degradation
